Butanoate metabolism - Janibacter melonis
KEGG pathway jme00650
Organism: Janibacter melonis (Prokaryotes > Bacteria > Actinomycetota > Janibacter)
Derived from the reference map by orthology, which does not show that the pathway is active here.
Class: Metabolism > Carbohydrate metabolism

[GABA (gamma-Aminobutyrate) shunt (module M00027, partly present)]
Step 1: L-Glutamate => 4-Aminobutanoate. Reaction R00261. No gene is listed for this step.
Step 2: 4-Aminobutanoate <=> Succinate semialdehyde. 4-Aminobutanoate + 2-Oxoglutarate <=> Succinate semialdehyde + L-Glutamate (R01648, EC 2.6.1.19). Catalysed by 4-aminobutyrate aminotransferase / (S)-3-amino-2-methylpropionate transaminase / 5-aminovalerate transaminase: gabT (EEW87_013300).
Step 3: Succinate semialdehyde => Succinate. Succinate semialdehyde + NAD+ + H2O <=> Succinate + NADH + H+ (R00713, EC 1.2.1.16). Catalysed by succinate-semialdehyde dehydrogenase / glutarate-semialdehyde dehydrogenase: EEW87_003360, EEW87_009670. Alternatively: Succinate semialdehyde + NADP+ + H2O <=> Succinate + NADPH + H+ (R00714, EC 1.2.1.16, 1.2.1.79). Catalysed by succinate-semialdehyde dehydrogenase / glutarate-semialdehyde dehydrogenase: EEW87_003360, EEW87_009670.

[Further reactions]
Acetyl-CoA <=> Acetoacetyl-CoA. 2 Acetyl-CoA <=> CoA + Acetoacetyl-CoA (R00238, EC 2.3.1.9). Catalysed by acetyl-CoA C-acetyltransferase: EEW87_000940, EEW87_003125, EEW87_007950, EEW87_010475, EEW87_016130, EEW87_016135.
(S)-3-Hydroxy-3-methylglutaryl-CoA => Acetoacetate + Acetyl-CoA. (S)-3-Hydroxy-3-methylglutaryl-CoA <=> Acetyl-CoA + Acetoacetate (R01360, EC 4.1.3.4). Catalysed by hydroxymethylglutaryl-CoA lyase: EEW87_013125.
Acetoacetate <=> Acetoacetyl-CoA. Succinyl-CoA + Acetoacetate <=> Succinate + Acetoacetyl-CoA (R00410, EC 2.8.3.5). Catalysed by 3-oxoacid CoA-transferase subunit A: EEW87_003930; 3-oxoacid CoA-transferase subunit B: EEW87_003925.
Propan-2-ol <=> Acetone. Propan-2-ol + NAD+ <=> Acetone + NADH + H+ (R10703, EC 1.1.1.-). Catalysed by NAD+-dependent secondary alcohol dehydrogenase Adh1: EEW87_012615.
Succinate <=> Fumarate. Quinone + Succinate <=> Hydroquinone + Fumarate (R02164, EC 1.3.5.1). Catalysed by succinate dehydrogenase flavoprotein subunit: sdhA (EEW87_002935); succinate dehydrogenase iron-sulfur subunit: EEW87_002940; succinate dehydrogenase cytochrome b subunit: EEW87_002930.
Pyruvate => (S)-2-Acetolactate. (S)-2-Acetolactate + CO2 <=> 2 Pyruvate (R00226, EC 2.2.1.6). Catalysed by acetolactate synthase I/II/III large subunit: EEW87_010240; acetolactate synthase I/III small subunit: ilvN (EEW87_010235).
Pyruvate => Acetyl-CoA. 2 Reduced ferredoxin + Acetyl-CoA + CO2 + 2 H+ <=> 2 Oxidized ferredoxin + Pyruvate + CoA (R01196, EC 1.2.7.11). Catalysed by 2-oxoglutarate/2-oxoacid ferredoxin oxidoreductase subunit alpha: EEW87_012290; 2-oxoglutarate/2-oxoacid ferredoxin oxidoreductase subunit beta: EEW87_012295.
Butanal => Butanoyl-CoA. Butanal + CoA + NAD+ <=> Butanoyl-CoA + NADH + H+ (R01172, EC 1.2.1.10). Catalysed by acetaldehyde dehydrogenase: EEW87_015410.
Crotonoyl-CoA <=> (S)-3-Hydroxybutanoyl-CoA. (S)-3-Hydroxybutanoyl-CoA <=> Crotonoyl-CoA + H2O (R03026, EC 4.2.1.17). Catalysed by enoyl-CoA hydratase: EEW87_010405.
(S)-3-Hydroxybutanoyl-CoA <=> Acetoacetyl-CoA. (S)-3-Hydroxybutanoyl-CoA + NADP+ <=> Acetoacetyl-CoA + NADPH + H+ (R01976, EC 1.1.1.157). Catalysed by 3-hydroxybutyryl-CoA dehydrogenase: EEW87_003900, EEW87_010505.
Crotonoyl-CoA => Butanoyl-CoA. Butanoyl-CoA + NADP+ <=> Crotonoyl-CoA + NADPH + H+ (R09738, EC 1.3.1.86). Catalysed by crotonyl-CoA reductase: ccrA (EEW87_010490).
Maleic acid <=> Fumarate (R01087, EC 5.2.1.1). Catalysed by maleate isomerase: EEW87_000030.
